# Protein processing in endoplasmic reticulum - Rhizobium tropici
KEGG pathway rtr04141
Organism: Rhizobium tropici (Prokaryotes > Bacteria > Alphaproteobacteria > Rhizobium)
The steps and any description are KEGG's general ones. This genome's genes are matched to them by orthology.
Class: Genetic Information Processing > Folding, sorting and degradation

## Genes
  htpG (RTCIAT899_PC03165): chaperone protein HtpG [K04079]
  RTCIAT899_PB02720: HSP20 family small heat shock protein [K13993]
